Purine nucleoside salvage in Aspergillus minisclerotigenes

Class: Purine metabolism. Proteins placed by automatic annotation (unreviewed entries).

Member: purine-nucleoside phosphorylase (EC 2.4.2.1). Genes: BDV30DRAFT_48394 (A0A5N6ILT3)
  a purine D-ribonucleoside + phosphate = a purine nucleobase + alpha-D-ribose 1-phosphate [RHEA:19805]
